purine deoxyribonucleosides salvage

Organism: Brassica rapa FPsc
Source: Brapa_FPscCyc table of 20180702 (computationally predicted pathway/genome database)

Reactions in order:
1. 2'-deoxyadenosine + ATP => H+ + dAMP + ADP (EC 2.7.1.74, 2.7.1.76, 2.7.1.145; DEOXYADENOSINE-KINASE-RXN)
   enzyme: 2'-deoxyadenosine kinase, encoded by Brara.B01994, Brara.B02889, Brara.G03097
2. ATP + dAMP => ADP + dADP (EC 2.7.4.13, 2.7.4.11; DEOXYADENYLATE-KINASE-RXN)
   enzyme: dAMP kinase, encoded by Brara.C01043, Brara.J01396
3. ATP + dADP => ADP + dATP (EC 2.7.4.6; DADPKIN-RXN)
   enzyme: dADP kinase, encoded by Brara.I01865, Brara.H00040
   enzyme: nucleoside-diphosphate kinase, encoded by Brara.I00736, Brara.H02470, Brara.F02224, Brara.C04116, Brara.B02743, Brara.A01532, Brara.A01394
4. 2'-deoxyguanosine + ATP => H+ + dGMP + ADP (EC 2.7.1.74, 2.7.1.113, 2.7.1.145; DEOXYGUANOSINE-KINASE-RXN)
   enzyme: 2'-deoxyguanosine kinase, encoded by Brara.B01994, Brara.B02889, Brara.G03097
5. ATP + dGMP <=> ADP + dGDP (EC 2.7.4.13, 2.7.4.12; GMKALT-RXN)
   no enzyme is linked to this step in the database
6. ATP + dGDP => ADP + dGTP (EC 2.7.4.6; DGDPKIN-RXN)
   enzyme: dGDP kinase, encoded by Brara.I01865, Brara.H00040
   enzyme: nucleoside-diphosphate kinase, encoded by Brara.I00736, Brara.H02470, Brara.F02224, Brara.C04116, Brara.B02743, Brara.A01532, Brara.A01394

Genes (14): Brara.B01994, Brara.B02889, Brara.G03097, Brara.C01043, Brara.J01396, Brara.I01865, Brara.I00736, Brara.H02470, Brara.H00040, Brara.F02224, Brara.C04116, Brara.B02743, Brara.A01532, Brara.A01394

Identifier: PWY-7224
Pathway class: Metabolic Clusters; Purine Nucleotide Salvage
Evidence in the reference record: experimental

Summary (from the reference record of this pathway):
General Background Deoxyribonucleotides are synthesised de novo at the diphosphate level through reduction of the 2’-hydroxyl group of the corresponding ribonucleotides (see adenosine deoxyribonucleotides de novo biosynthesis II and guanosine deoxyribonucleotides de novo biosynthesis II). This reduction is mediated by the key enzyme ribonucleoside-diphosphate reductase. The de novo synthesis of ribonucleotides is very expensive, and organisms have adapted to salvage potential precursors from their environment. Since nucleotides can not be imported into the cell due to the negative charge of the phosphate groups, salvage is limited to free bases and nucleosides. Salvage is very important for many types of organisms and cells. It has been shown that in quiescent or terminally differentiated mammalian cells, resting in the G0 phase, ribonucleotide reductase is not produced due to a block during transcription and the cells rely on salvage for deoxyribonucleotides for DNA repair [PMID 3044582, 1696835]. Similarly, the salvage pathway is the sole provider of deoxyribonucleotides to be used in DNA repair or mitochondrial DNA replication in G1 cells. The deoxyribonucleosides enter through the cell membrane by facilitated diffusion via a low affinity, high capacity, non-concentrative nucleoside carrier protein with a wide specificity, possessed by almost all animal cells [PMID 3048401]. The next step in the salvage pathway is the phosphorylation of the nucleosides to monophosphates. Once phosphorylation occurs, the nucleotides are trapped intracellularly due to their negative charge. About This Pathway The salvage of purine deoxynucleosides to deoxynucleotides is common, but not universal. For example, the yeast Saccharomyces cerevisiae does not have the enzymes that phosphorylate purine deoxynucleosides to deoxynucleoside monophopsphates, and thus is not able to utilize this salvage pathway. Mammalian cells contain four principal nucleoside kinase salvage enzymes, namely deoxycytidine kinase (DCK, EC 2.7.1.74), thymidine kinases 1 and 2 (TK1 and TK2, EC 2.7.1.21), and deoxyguanosine kinase (DGUOK, EC 2.7.1.113). In addition, adenosine kinase (ADK, EC 2.7.1.20) should also be considered a deoxyribonucleoside salvage enzyme, because it is can phosphorylate 2'-deoxyadenosine, although with much lower efficiency that the other enzymes [PMID 7494863]. The phosphorylation of purine deoxyribonucleosides in mammalian cells is mediated predominantly by two of these enzymes, the cytosolic deoxycytidine kinase (DCK) and the mitochondrial deoxyguanosine kinase (DGUOK). The mitochondrial deoxyguanosine kinase is responsible for phosphorylation of purine deoxyribonucleosides in the mitochondrial matrix. It phosphorylate 2'-deoxyguanosine and 2'-deoxyinosine with high affinity (Km < 25 μM) and 2'-deoxyadenosine with lower affinity (Km > 60 μM) [PMID 6295492]. Despite of its name, deoxycytidine kinase catalyzes the phosphorylation of not only 2'-deoxycytidine but also 2'-deoxyadenosine and 2'-deoxyguanosine [PMID 3030413, 7494863]. The enzyme can utilize either ATP or UTP as phosphoryl donors, and based on comparison of in vitro kinetic data of cytarabine phosphorylation by both compounds it has been suggested that UTP is the in vivo relevant donor [PMID 2021937, 1406603]. While there do not appear to exist dedicated enzymes that catalyze the phosphorylation of deoxyribonucleoside 5'-monophosphates to the diphosphate form, the enzymes that catalyze the phosphorylation of ribonucleoside monophosphates, namely adenylate kinase (EC 2.7.4.3) and guanylate kinase (EC 2.7.4.8), appear to also catalyze the reaction with the deoxynucleotides in all species studied so far [PMID 11008000]. Once the diphosphate forms are generated, they are phosphorylated to the triphosphate forms by the broad-substrate range nucleoside-diphosphate kinase (EC 2.7.4.6) [PMID 1659321, 12009894].
